Pantothenate and CoA biosynthesis - Lacticaseibacillus parahuelsenbergensis
KEGG pathway lpah00770
Organism: Lacticaseibacillus parahuelsenbergensis (Prokaryotes > Bacteria > Bacilli > Lacticaseibacillus)
Derived from the reference map by orthology, which does not show that the pathway is active here.
Only part of this genome's gene assignments is listed here.
Class: Metabolism > Metabolism of cofactors and vitamins

[Coenzyme A biosynthesis, pantothenate => CoA (module M00120, complete in this genome)]
Step 1: Pantothenate => D-4'-Phosphopantothenate. ATP + Pantothenate <=> ADP + D-4'-Phosphopantothenate (R03018, EC 2.7.1.33). Catalysed by type I pantothenate kinase: coaA (LACPH_001793).
Step 2: D-4'-Phosphopantothenate => (R)-4'-Phosphopantothenoyl-L-cysteine. CTP + D-4'-Phosphopantothenate + L-Cysteine <=> CMP + Diphosphate + (R)-4'-Phosphopantothenoyl-L-cysteine (R04231, EC 6.3.2.5). Catalysed by phosphopantothenoylcysteine decarboxylase / phosphopantothenate---cysteine ligase: coaBC (LACPH_001507).
Step 3: (R)-4'-Phosphopantothenoyl-L-cysteine => Pantetheine 4'-phosphate. (R)-4'-Phosphopantothenoyl-L-cysteine <=> Pantetheine 4'-phosphate + CO2 (R03269, EC 4.1.1.36). Catalysed by phosphopantothenoylcysteine decarboxylase / phosphopantothenate---cysteine ligase: coaBC.
Step 4: Pantetheine 4'-phosphate <=> Dephospho-CoA. ATP + Pantetheine 4'-phosphate <=> Diphosphate + Dephospho-CoA (R03035, EC 2.7.7.3). Catalysed by pantetheine-phosphate adenylyltransferase: coaD (LACPH_001227).
Step 5: Dephospho-CoA => CoA. ATP + Dephospho-CoA <=> ADP + CoA (R00130, EC 2.7.1.24). Catalysed by dephospho-CoA kinase: coaE (LACPH_001589).

[Further reactions]
- CoA + Apo-[acyl-carrier protein] => Acyl-carrier protein + Adenosine 3',5'-bisphosphate. CoA + Apo-[acyl-carrier protein] <=> Adenosine 3',5'-bisphosphate + Acyl-carrier protein (R01625, EC 2.7.8.7). Catalysed by holo-[acyl-carrier protein] synthase: acpS (LACPH_002408).
- Pyruvate => (S)-2-Acetolactate. (S)-2-Acetolactate + CO2 <=> 2 Pyruvate (R00226, EC 2.2.1.6). Catalysed by acetolactate synthase I/II/III large subunit: alsS (LACPH_001720).
- Pantetheine => Pantetheine 4'-phosphate. ATP + Pantetheine <=> ADP + Pantetheine 4'-phosphate (R02971, EC 2.7.1.33). Catalysed by type I pantothenate kinase: coaA.
- N-((R)-Pantothenoyl)-L-cysteine => (R)-4'-Phosphopantothenoyl-L-cysteine. ATP + N-((R)-Pantothenoyl)-L-cysteine <=> ADP + (R)-4'-Phosphopantothenoyl-L-cysteine (R04391, EC 2.7.1.33). Catalysed by type I pantothenate kinase: coaA.

[Modules complete in this genome]
- Coenzyme A biosynthesis, pantothenate => CoA (M00120)
